Pathway: Tyrosine metabolism - Chiloscyllium plagiosum (whitespotted bambooshark)
KEGG pathway cpla00350
Organism: Chiloscyllium plagiosum (whitespotted bambooshark) (Eukaryotes > Animals > other Vertebrates > Cartilaginous fishes)
Genes are placed on KEGG's reference pathway by orthology. The organism may not use every step.
Class: Metabolism > Amino acid metabolism

Tyrosine degradation, tyrosine => homogentisate (module M00044, complete in this genome):
(1) L-Tyrosine <=> 3-(4-Hydroxyphenyl)pyruvate. L-Tyrosine + 2-Oxoglutarate <=> 3-(4-Hydroxyphenyl)pyruvate + L-Glutamate (R00734, EC 2.6.1.1, 2.6.1.5). Catalysed by tyrosine aminotransferase: tat (122558167); aspartate aminotransferase, cytoplasmic: got1 (122561328), 122543021; aspartate aminotransferase, mitochondrial: 122558594.
(2) 3-(4-Hydroxyphenyl)pyruvate => Homogentisate. 3-(4-Hydroxyphenyl)pyruvate + Oxygen <=> Homogentisate + CO2 (R02521, EC 1.13.11.27). Catalysed by 4-hydroxyphenylpyruvate dioxygenase: hpda (122564100).
(3) Homogentisate => 4-Maleylacetoacetate. Homogentisate + Oxygen <=> 4-Maleylacetoacetate (R02519, EC 1.13.11.5). Catalysed by homogentisate 1,2-dioxygenase: hgd (122555218).
(4) 4-Maleylacetoacetate <=> 4-Fumarylacetoacetate (R03181, EC 5.2.1.2). Catalysed by maleylacetoacetate isomerase: gstz1 (122553323).
(5) 4-Fumarylacetoacetate => Acetoacetate + Fumarate. Acetoacetate + Fumarate <=> 4-Fumarylacetoacetate + H2O (R01364, EC 3.7.1.2). Catalysed by fumarylacetoacetase: fah (122541093).

Thyroid hormone biosynthesis, tyrosine => triiodothyronine/thyroxine (module M00043, complete in this genome):
(1) L-Tyrosine => 3-Iodo-L-tyrosine. Hydroiodic acid + 3-Iodo-L-tyrosine <=> Iodine + L-Tyrosine (R03539, EC 1.11.1.8). Catalysed by thyroid peroxidase: tpo (122548625), epx (122557877).
(2) 3-Iodo-L-tyrosine => 3,5-Diiodo-L-tyrosine. Hydroiodic acid + 3,5-Diiodo-L-tyrosine <=> 3-Iodo-L-tyrosine + Iodine (R03973, EC 1.11.1.8). Catalysed by thyroid peroxidase: tpo, epx.
(3) 3,5-Diiodo-L-tyrosine => Triiodothyronine. 3-Iodo-L-tyrosine + 3,5-Diiodo-L-tyrosine + Hydrogen peroxide <=> Triiodothyronine + Dehydroalanine + 2 H2O (R03953, EC 1.11.1.8). Catalysed by thyroid peroxidase: tpo, epx.
(4) From the product of step 2: 3,5-Diiodo-L-tyrosine => Thyroxine. 2 3,5-Diiodo-L-tyrosine + Hydrogen peroxide <=> Thyroxine + Dehydroalanine + 2 H2O (R03208, EC 1.11.1.8). Catalysed by thyroid peroxidase: tpo, epx.

Catecholamine biosynthesis, tyrosine => dopamine => noradrenaline => adrenaline (module M00042, partly present):
(1) L-Tyrosine => 3,4-Dihydroxy-L-phenylalanine. L-Tyrosine + Oxygen <=> 3,4-Dihydroxy-L-phenylalanine + H2O (R00731, EC 1.14.18.1). Catalysed by tyrosinase: tyr (122550589). Alternatively: Tetrahydrobiopterin + L-Tyrosine + Oxygen <=> 3,4-Dihydroxy-L-phenylalanine + Dihydrobiopterin + H2O (R01815, EC 1.14.16.2). Catalysed by tyrosine 3-monooxygenase: th (122557926), th2 (122559408).
(2) 3,4-Dihydroxy-L-phenylalanine => Dopamine. 3,4-Dihydroxy-L-phenylalanine <=> Dopamine + CO2 (R02080, EC 4.1.1.28). Catalysed by aromatic-L-amino-acid/L-tryptophan decarboxylase: ddc (122549904).
(3) Dopamine => L-Noradrenaline. Reaction R02535. No gene is listed for this step.
(4) L-Noradrenaline => L-Adrenaline. S-Adenosyl-L-methionine + L-Noradrenaline <=> S-Adenosyl-L-homocysteine + L-Adrenaline (R02533, EC 2.1.1.28). Catalysed by phenylethanolamine N-methyltransferase: pnmt (122539657).

Further reactions:
3,4-Dihydroxyphenylacetate => Homovanillate. S-Adenosyl-L-methionine + 3,4-Dihydroxyphenylacetate <=> S-Adenosyl-L-homocysteine + Homovanillate (R03304, EC 2.1.1.6). Catalysed by catechol O-methyltransferase: 122562524, 122556882, tomt (122551085).
L-Dopachrome <=> 5,6-Dihydroxyindole-2-carboxylate (R03673, EC 5.3.3.12). Catalysed by dopachrome tautomerase: dct (122550551).
5,6-Dihydroxyindole-2-carboxylate => 5,6-Indolequinone-2-carboxylic acid. 2 5,6-Dihydroxyindole-2-carboxylate + Oxygen <=> 2 5,6-Indolequinone-2-carboxylic acid + 2 H2O (R08965, EC 1.14.18.-). Catalysed by tyrosinase-related protein 1: 122546154, 122547404, 122562109.
5,6-Dihydroxyindole => Indole-5,6-quinone. 2 5,6-Dihydroxyindole + Oxygen <=> 2 Indole-5,6-quinone + 2 H2O (R04884, EC 1.14.18.1). Catalysed by tyrosinase: tyr.
L-Tyrosine => Tyramine. L-Tyrosine <=> Tyramine + CO2 (R00736, EC 4.1.1.28). Catalysed by aromatic-L-amino-acid/L-tryptophan decarboxylase: ddc.
Tyramine => 4-Hydroxyphenylacetaldehyde. Tyramine + H2O + Oxygen <=> 4-Hydroxyphenylacetaldehyde + Ammonia + Hydrogen peroxide (R02382, EC 1.4.3.21, 1.4.3.4). Catalysed by monoamine oxidase: maoa (122555144), 122557182; primary-amine oxidase: 122539867.
3-Fumarylpyruvate => Pyruvate + Fumarate. 3-Fumarylpyruvate + H2O <=> Fumarate + Pyruvate (R01085, EC 3.7.1.5). Catalysed by acylpyruvate hydrolase: fahd1 (122560560).
Gentisate aldehyde => 2,5-Dihydroxybenzoate. 2,5-Dihydroxybenzoate + Hydrogen peroxide <=> Gentisate aldehyde + Oxygen + H2O (R02657, EC 1.2.3.1). Catalysed by aldehyde oxidase: 122551442.
L-Tyrosine => Dopaquinone. 3,4-Dihydroxy-L-phenylalanine + L-Tyrosine + Oxygen <=> Dopaquinone + 3,4-Dihydroxy-L-phenylalanine + H2O (R02078, EC 1.14.18.1). Catalysed by tyrosinase: tyr.
3-(4-Hydroxyphenyl)pyruvate <=> 2-Hydroxy-3-(4-hydroxyphenyl)propenoate (R03342, EC 5.3.2.1). Catalysed by phenylpyruvate tautomerase: mif (122562429).
Dopamine => 3,4-Dihydroxyphenylacetaldehyde. Dopamine + H2O + Oxygen <=> 3,4-Dihydroxyphenylacetaldehyde + Ammonia + Hydrogen peroxide (R04300, EC 1.4.3.21, 1.4.3.4). Catalysed by monoamine oxidase: maoa, 122557182; primary-amine oxidase: 122539867.
Dopamine => 3-Methoxytyramine. S-Adenosyl-L-methionine + Dopamine <=> S-Adenosyl-L-homocysteine + 3-Methoxytyramine (R04301, EC 2.1.1.6). Catalysed by catechol O-methyltransferase: 122562524, 122556882, tomt.
3-Methoxytyramine => 3-Methoxy-4-hydroxyphenylacetaldehyde. 3-Methoxytyramine + H2O + Oxygen <=> 3-Methoxy-4-hydroxyphenylacetaldehyde + Hydrogen peroxide + Ammonia (R04890, EC 1.4.3.4). Catalysed by monoamine oxidase: maoa, 122557182.
L-Noradrenaline => 3,4-Dihydroxymandelaldehyde. L-Noradrenaline + H2O + Oxygen <=> 3,4-Dihydroxymandelaldehyde + Ammonia + Hydrogen peroxide (R02532, EC 1.4.3.4). Catalysed by monoamine oxidase: maoa, 122557182.
3,4-Dihydroxymandelate <=> 3-Methoxy-4-hydroxymandelate. S-Adenosyl-L-methionine + 3,4-Dihydroxymandelate <=> S-Adenosyl-L-homocysteine + 3-Methoxy-4-hydroxymandelate (R04887, EC 2.1.1.6). Catalysed by catechol O-methyltransferase: 122562524, 122556882, tomt.
L-Noradrenaline => L-Normetanephrine. S-Adenosyl-L-methionine + L-Noradrenaline <=> S-Adenosyl-L-homocysteine + L-Normetanephrine (R02534, EC 2.1.1.6). Catalysed by catechol O-methyltransferase: 122562524, 122556882, tomt.
L-Normetanephrine => 3-Methoxy-4-hydroxyphenylglycolaldehyde. L-Normetanephrine + H2O + Oxygen <=> 3-Methoxy-4-hydroxyphenylglycolaldehyde + Ammonia + Hydrogen peroxide (R04893, EC 1.4.3.4). Catalysed by monoamine oxidase: maoa, 122557182.
L-Adrenaline => 3,4-Dihydroxymandelaldehyde. L-Adrenaline + H2O + Oxygen <=> 3,4-Dihydroxymandelaldehyde + Methylamine + Hydrogen peroxide (R02919, EC 1.4.3.4). Catalysed by monoamine oxidase: maoa, 122557182.
L-Adrenaline => L-Metanephrine. S-Adenosyl-L-methionine + L-Adrenaline <=> S-Adenosyl-L-homocysteine + L-Metanephrine (R02920, EC 2.1.1.6). Catalysed by catechol O-methyltransferase: 122562524, 122556882, tomt.
L-Metanephrine => 3-Methoxy-4-hydroxyphenylglycolaldehyde. L-Metanephrine + H2O + Oxygen <=> 3-Methoxy-4-hydroxyphenylglycolaldehyde + Hydrogen peroxide + Methylamine (R04894, EC 1.4.3.4). Catalysed by monoamine oxidase: maoa, 122557182.
3,4-Dihydroxyphenylethyleneglycol <=> 3,4-Dihydroxymandelaldehyde. 3,4-Dihydroxyphenylethyleneglycol + NAD+ <=> 3,4-Dihydroxymandelaldehyde + NADH + H+ (R04880, EC 1.1.1.1). Catalysed by S-(hydroxymethyl)glutathione dehydrogenase / alcohol dehydrogenase: 122539510.
3,4-Dihydroxyphenylethyleneglycol => 3-Methoxy-4-hydroxyphenylethyleneglycol. S-Adenosyl-L-methionine + 3,4-Dihydroxyphenylethyleneglycol <=> S-Adenosyl-L-homocysteine + 3-Methoxy-4-hydroxyphenylethyleneglycol (R04881, EC 2.1.1.6). Catalysed by catechol O-methyltransferase: 122562524, 122556882, tomt.

Compounds on the reference map, across all species:
Pyruvate; Succinate; L-Tyrosine; Fumarate; Phenol; Acetoacetate; Succinate semialdehyde; 3,4-Dihydroxy-L-phenylalanine; Tyramine; Hydroquinone; Homogentisate; L-Noradrenaline; 2,5-Dihydroxybenzoate; 4-Hydroxyphenylacetate; L-Adrenaline; 4-Coumarate; Dopaquinone; 4-Maleylacetoacetate; 3,5-Diiodo-L-tyrosine; 4-Fumarylacetoacetate; 3,4-Dihydroxyphenylacetate; 3-(4-Hydroxyphenyl)pyruvate; Maleic acid; L-Dopachrome; Thyroxine; Rosmarinate; Maleylpyruvate; N-Methyltyramine; Triiodothyronine; 3-Fumarylpyruvate; 3-Iodo-L-tyrosine; 2-Oxohept-3-enedioate; 4-Chlorophenylacetate; Dopamine; 4-Hydroxyphenylacetaldehyde; (R)-3-(4-Hydroxyphenyl)lactate; 3,4-Dihydroxyphenylacetaldehyde; 3-(3,4-Dihydroxyphenyl)pyruvate; 5-Carboxy-2-oxohept-3-enedioate; 5,6-Dihydroxyindole-2-carboxylate; 5-Carboxymethyl-2-hydroxymuconate; 3-Amino-3-(4-hydroxyphenyl)propanoate; 2-Hydroxy-5-carboxymethylmuconate semialdehyde; 4-(L-Alanin-3-yl)-2-hydroxy-cis,cis-muconate 6-semialdehyde; 5-(L-Alanin-3-yl)-2-hydroxy-cis,cis-muconate 6-semialdehyde; 4-Hydroxyphenylacetyl-CoA; 2-Hydroxy-3-(4-hydroxyphenyl)propenoate; 3,4-Dihydroxyphenylethyleneglycol; 3,4-Dihydroxymandelaldehyde; 5,6-Dihydroxyindole; Indole-5,6-quinone; 3,4-Dihydroxymandelate; 3-Methoxy-4-hydroxyphenylacetaldehyde; Homovanillate; 3-Methoxy-4-hydroxyphenylglycolaldehyde; 3-Methoxy-4-hydroxymandelate; Gentisate aldehyde; 3-Methoxytyramine; L-Metanephrine; L-Normetanephrine; 3-Hydroxyphenylacetate; 3-Methoxy-4-hydroxyphenylethyleneglycol; 4-Hydroxyphenylacetylglutamic acid; p-Hydroxyphenylacetylglycine; 2-Hydroxyhepta-2,4-dienedioate; 2-Carboxy-2,3-dihydro-5,6-dihydroxyindole; 4-Hydroxyphenylethanol; Salidroside; Stizolobate; Stizolobinate; Hordenine; 2,4-Dihydroxyhept-2-enedioate; 3,4-Dihydroxyphenylpropanoate; Cysteinyldopa; Phaeomelanin; Eumelanin; 5,6-Indolequinone-2-carboxylic acid; (R)-3-(3,4-Dihydroxyphenyl)lactate

Modules complete in this genome:
Thyroid hormone biosynthesis, tyrosine => triiodothyronine/thyroxine (M00043)
Tyrosine degradation, tyrosine => homogentisate (M00044)

Related pathways:
Citrate cycle (TCA cycle); Phenylalanine metabolism; Phenylalanine, tyrosine and tryptophan biosynthesis; Pyruvate metabolism; Butanoate metabolism
